Pathway: Efferocytosis - Piliocolobus tephrosceles (Ugandan red Colobus)
KEGG pathway pteh04148
Organism: Piliocolobus tephrosceles (Ugandan red Colobus) (Eukaryotes > Animals > Mammals > Primates)
Derived from the reference map by orthology, which does not show that the pathway is active here.
Class: Cellular Processes > Transport and catabolism

Interactions and regulation (reference wiring, genes placed by orthology):
Key: -> activation, -| inhibition, => induced expression, =| repressed expression, --- binding, -+- dissociation, ..> indirect effect, -/- lost interaction, ... state change.
CASP3/111551382 [CASP3] -> XKR9 group (XKR9, XKR4, XKR7, XKR6)
CASP3/111551382 [CASP3] -| ATP8A2 group (ATP8A2, ATP8A1, ATP11B, ATP11C, ATP11A)
XKR9 group --- 111530528 [BSG]/111530530 [BSG]
XKR9 group ... Phosphatidylserine
Phosphatidylserine --- MFGE8; PROS1; 111553376 [ADGRB1]; TIMD4/HAVCR1/HAVCR2; AGER; STAB1/STAB2
MFGE8 --- ITGAV
ITGAV --- ITGB3/ITGB5
ITGB3/ITGB5 --- PTK2
PTK2 phosphorylates BCAR1
BCAR1 --- CRK/CRKL
CRK/CRKL -> DOCK1 (binding/association)
DOCK1 -> RAC1
RAC1 -> ABCA1
PROS1 --- MERTK; TYRO3
MERTK -> MAPK3/MAPK1 (indirect effect)
MAPK3/MAPK1 => PTGS2; ATP2A3/ATP2A1/ATP2A2 (indirect effect)
PTGS2 -> Prostaglandin E2 (indirect effect)
Prostaglandin E2 -> PTGER2/PTGER4
PTGER2/PTGER4 -> CREB1 (indirect effect)
CREB1 => TGFB1
ATP2A3/ATP2A1/ATP2A2 -| CAMK2G group (CAMK2G, CAMK2D, CAMK2B, CAMK2A) (indirect effect)
CAMK2G group phosphorylates MAPK12 group (MAPK12, MAPK14, MAPK13, MAPK11)
MAPK12 group phosphorylates MAPKAPK2
MAPKAPK2 ... ALOX5 (phosphorylation)
TYRO3 --- ELMO1
ELMO1 --- DOCK1
111553376 [ADGRB1] --- ELMO1
TIMD4/HAVCR1/HAVCR2 -> RAC1
AGER --- RAC1
STAB1/STAB2 --- GULP1
GULP1 -> RAC1
ATP8A2 group --- CDC50A group (CDC50A, CDC50B, 111531449 [TMEM30], 111541732 [TMEM30])
ATP8A2 group ... Phosphatidylserine
ATP --- P2RY2/P2RY6/P2RY12
UTP --- P2RY2/P2RY6/P2RY12
Sphingosine 1-phosphate --- S1PR1
S1PR1 -> NFATC2 group (NFATC2, NFATC1, NFATC3, NFATC4)
NFATC2 group => HIF1A/ARNT
HIF1A/ARNT => EPO
EPO --- EPOR
EPOR -> JAK2
JAK2 phosphorylates MAPK3/MAPK1
MAPK3/MAPK1 -> CEBPB
CEBPB => PPARG
PPARG --- 111523996 [RXRA]/111534772 [RXRA]
PPARG => MERTK; MFGE8; CD36
CX3CL1 --- CX3CR1
CX3CR1 => MERTK (indirect effect)
THBS1 --- CD36
CD36 -> MAP2K1/MAP2K2 (indirect effect)
MAP2K1/MAP2K2 phosphorylates MAPK3/MAPK1
ANO6 group (ANO6, ANO3, ANO4, ANO5, ANO9) ... Phosphatidylserine
CALR/111523056 [CALR] --- LRP1; C1QA/C1QB/C1QC
C1QA/C1QB/C1QC --- LRP1; 111533943 [SCARF1]
LRP1 --- GULP1
111533943 [SCARF1] --- GULP1
111542956 [CD47]/113225262 [CD47] --- SIRPA/111548096 [SIRPA_B1_G]/111548097 [SIRPA_B1_G]
SIRPA/111548096 [SIRPA_B1_G]/111548097 [SIRPA_B1_G] -> PTPN6; PTPN11; SIGLEC10; PECAM1
SIGLEC10 -> PTPN6; PTPN11
PECAM1 -> PTPN6
CD24/111528087 [CD24]/111531184 [CD24] --- SIGLEC10
PECAM1 --- PECAM1
ADAM17/ADAM10/ADAM9 -| MERTK
AXL --- ELMO1
MEGF10/MEGF11 --- C1QA/C1QB/C1QC; GULP1
RAB5A/RAB5B/RAB5C --- TGFBRAP1 group (TGFBRAP1, VPS8, VPS11, VPS16, VPS18, VPS33A)
S-Adenosyl-L-methionine -> DNMT3A
DNMT3A -| DUSP8 group (DUSP8, DUSP7, DUSP5, DUSP2, DUSP4, DUSP16) (indirect effect)
DUSP8 group -| MAPK3/MAPK1
NAD+ -> SIRT1
SIRT1 -> PBX1
PBX1 => IL10
SLC66A1 ... L-Arginine
VPS11 group (VPS11, VPS16, VPS18, VPS33A, VPS41, 113223421 [VPS39]) --- RAB7A/RAB7B
LIPA -> NR1H3/NR1H2; PPARD/PPARG
NR1H3/NR1H2 => ABCA1; TGFB1
PLA2G15 -> PPARD/PPARG

Genes:
UQCRFS1 (111553897): cytochrome b-c1 complex subunit Rieske, mitochondrial [K00411; EC 7.1.1.8]
ALOX5 (111529801): arachidonate 5-lipoxygenase [K00461; EC 1.13.11.34]
LIPA (111551291): lysosomal acid lipase/cholesteryl ester hydrolase [K01052; EC 3.1.1.13]
CASP1 (111540082): caspase-1 [K01370; EC 3.4.22.36]
CARD16 (113222446): caspase recruitment domain-containing protein 16 isoform X1 [K01370; EC 3.4.22.36]
ARG2 (111519989): arginase-2, mitochondrial [K01476; EC 3.5.3.1]
ARG1 (111554881): arginase-1 [K01476; EC 3.5.3.1]
ODC1 (111531928): ornithine decarboxylase [K01581; EC 4.1.1.17]
111547520: LOW QUALITY PROTEIN: antizyme inhibitor 2-like [K01581; EC 4.1.1.17]
CASP3 (111548479): caspase-3 isoform X1 [K02187; EC 3.4.22.56]
111551382: caspase-3-like isoform X1 [K02187; EC 3.4.22.56]
PANX1 (111551613): pannexin 1 [K03443]
PROS1 (111545128): vitamin K-dependent protein S isoform X1 [K03908]
C1QA (111547714): complement C1q subcomponent subunit A [K03986]
C1QB (111547712): complement C1q subcomponent subunit B [K03987]
C1QC (111547713): complement C1q subcomponent subunit C [K03988]
CX3CR1 (111555341): CX3C chemokine receptor 1 isoform X1 [K04192]
PTGER2 (111549502): prostaglandin E receptor 2 [K04259]
PTGER4 (111545493): prostaglandin E receptor 4 [K04261]
P2RY2 (111540875): P2Y purinoceptor 2 [K04269]
P2RY6 (111540874): P2Y purinoceptor 6 [K04272]
S1PR1 (111525753): sphingosine 1-phosphate receptor 1 [K04288]
P2RY12 (111555781): P2Y purinoceptor 12 [K04298]
MAP2K1 (111548354): dual specificity mitogen-activated protein kinase kinase 1 [K04368; EC 2.7.12.2]
MAP2K2 (111521954): dual specificity mitogen-activated protein kinase kinase 2 [K04369; EC 2.7.12.2]
MAPK3 (111525729): mitogen-activated protein kinase 3 isoform X1 [K04371; EC 2.7.11.24]
MAPK1 (111530673): mitogen-activated protein kinase 1 [K04371; EC 2.7.11.24]
RAC1 (111530500): ras-related C3 botulinum toxin substrate 1 [K04392]
CASP7 (111538909): caspase-7 isoform X2 [K04397; EC 3.4.22.60]
CRK (111530638): adapter molecule crk isoform X1 [K04438]
CRKL (111530661): crk-like protein [K04438]
MAPK12 (111532954): mitogen-activated protein kinase 12 [K04441; EC 2.7.11.24]
MAPK14 (111542972): mitogen-activated protein kinase 14 isoform X1 [K04441; EC 2.7.11.24]
MAPK13 (111542973): mitogen-activated protein kinase 13 isoform X1 [K04441; EC 2.7.11.24]
MAPK11 (111549140): mitogen-activated protein kinase 11 isoform X1 [K04441; EC 2.7.11.24]
MAPKAPK2 (111522809): MAP kinase-activated protein kinase 2 isoform X1 [K04443; EC 2.7.11.1]
NFATC1 (111551042): nuclear factor of activated T-cells, cytoplasmic 1 isoform X1 [K04446]
JAK2 (111543300): tyrosine-protein kinase JAK2 isoform X1 [K04447; EC 2.7.10.2]
DUSP8 (111520631): dual specificity protein phosphatase 8 [K04459; EC 3.1.3.16, 3.1.3.48]
DUSP7 (111528768): dual specificity protein phosphatase 7 [K04459; EC 3.1.3.16, 3.1.3.48]
DUSP5 (111538888): dual specificity protein phosphatase 5 [K04459; EC 3.1.3.16, 3.1.3.48]
DUSP2 (111542234): dual specificity protein phosphatase 2 [K04459; EC 3.1.3.16, 3.1.3.48]
DUSP4 (111545755): dual specificity protein phosphatase 4 [K04459; EC 3.1.3.16, 3.1.3.48]
DUSP16 (111552028): dual specificity protein phosphatase 16 [K04459; EC 3.1.3.16, 3.1.3.48]
PPARD (111542958): peroxisome proliferator-activated receptor delta isoform X1 [K04504]
CAMK2G (111537843): calcium/calmodulin-dependent protein kinase type II subunit gamma isoform X1 [K04515; EC 2.7.11.17]
CAMK2D (111547908): calcium/calmodulin-dependent protein kinase type II subunit delta isoform X1 [K04515; EC 2.7.11.17]
CAMK2B (111552236): calcium/calmodulin-dependent protein kinase type II subunit beta isoform X1 [K04515; EC 2.7.11.17]
CAMK2A (111552636): calcium/calmodulin-dependent protein kinase type II subunit alpha isoform X1 [K04515; EC 2.7.11.17]
LRP1 (111541818): prolow-density lipoprotein receptor-related protein 1 [K04550]
111553376: adhesion G protein-coupled receptor B1 [K04596]
SPHK2 (111520066): sphingosine kinase 2 isoform X1 [K04718; EC 2.7.1.91]
SPHK1 (111542386): sphingosine kinase 1 isoform X1 [K04718; EC 2.7.1.91]
EPOR (111534401): erythropoietin receptor [K05079]
AXL (111553995): tyrosine-protein kinase receptor UFO isoform X1 [K05115; EC 2.7.10.1]
TYRO3 (111531156): tyrosine-protein kinase receptor TYRO3 isoform X2 [K05116; EC 2.7.10.1]
MERTK (111524295): tyrosine-protein kinase Mer [K05117; EC 2.7.10.1]
EPO (111530173): erythropoietin isoform X1 [K05437]
IL10 (111522811): interleukin 10 [K05443]
CX3CL1 (111541283): fractalkine isoform X1 [K05508]
ABCA1 (111536142): phospholipid-transporting ATPase ABCA1 isoform X1 [K05641]
PTPN6 (111555969): tyrosine-protein phosphatase non-receptor type 6 isoform X1 [K05697; EC 3.1.3.48]
PTK2 (111553372): focal adhesion kinase 1 isoform X1 [K05725; EC 2.7.10.2]
BCAR1 (111536154): breast cancer anti-estrogen resistance protein 1 isoform X1 [K05726]
ATP2A3 (111521323): sarcoplasmic/endoplasmic reticulum calcium ATPase 3 [K05853; EC 7.2.2.10]
ATP2A1 (111526935): sarcoplasmic/endoplasmic reticulum calcium ATPase 1 isoform X1 [K05853; EC 7.2.2.10]
ATP2A2 (111535997): sarcoplasmic/endoplasmic reticulum calcium ATPase 2 [K05853; EC 7.2.2.10]
CREB1 (111547676): cyclic AMP-responsive element-binding protein 1 isoform X1 [K05870]
ADAM17 (111531765): disintegrin and metalloproteinase domain-containing protein 17 isoform X1 [K06059; EC 3.4.24.86]
PLA2G15 (111541380): group XV phospholipase A2 isoform X1 [K06129; EC 3.1.1.5]
CD36 (111552397): platelet glycoprotein 4 [K06259]
111542956: leukocyte surface antigen CD47 isoform X1 [K06266]
113225262: leukocyte surface antigen CD47 isoform X1 [K06266]
111528087: signal transducer CD24-like [K06469]
111531184: uncharacterized protein LOC111531184 [K06469]
CD24 (111538532): signal transducer CD24 [K06469]
PECAM1 (111542530): platelet endothelial cell adhesion molecule isoform X1 [K06471]
ITGAV (111542813): integrin alpha-V isoform X1 [K06487]
ITGB3 (111526557): integrin beta-3 isoform X1 [K06493]
111530528: basigin-like isoform X1 [K06535]
111530530: uncharacterized protein LOC111530530 [K06535]
SIRPA (111548094): tyrosine-protein phosphatase non-receptor type substrate 1 isoform X1 [K06551]
111548096: signal-regulatory protein beta-1-like isoform X1 [K06551]
111548097: signal-regulatory protein gamma isoform X1 [K06551]
ITGB5 (111544514): integrin beta-5 isoform X1 [K06588]
ADAM10 (111553697): disintegrin and metalloproteinase domain-containing protein 10 [K06704; EC 3.4.24.81]
SIGLEC10 (111520074): sialic acid binding Ig-like lectin 10 [K06749]
ADAM9 (111544112): disintegrin and metalloproteinase domain-containing protein 9 [K06834; EC 3.4.24.-]
PTPN11 (111537181): tyrosine-protein phosphatase non-receptor type 11 isoform X1 [K07293; EC 3.1.3.48]
SLC2A1 (111548717): solute carrier family 2, facilitated glucose transporter member 1 [K07299]
RAB14 (111550336): ras-related protein Rab-14 [K07881]
RAB5A (111539482): ras-related protein Rab-5A [K07887]
RAB5B (111541869): ras-related protein Rab-5B [K07888]
RAB5C (111537377): ras-related protein Rab-5C [K07889]
RAB7A (111544916): ras-related protein Rab-7a [K07897; EC 3.6.5.2]
RAB7B (111522732): ras-related protein Rab-7b [K07898]
RAB17 (111553750): ras-related protein Rab-17 [K07909]
111523056: LOW QUALITY PROTEIN: calreticulin-like [K08057]
CALR (111523829): calreticulin [K08057]
SLC16A1 (111555992): monocarboxylate transporter 1 [K08179]
HIF1A (111555672): hypoxia-inducible factor 1-alpha isoform X1 [K08268]
GPR132 (111538345): G protein-coupled receptor 132 [K08426]
111523996: photoreceptor-specific nuclear receptor-like [K08524]
111534772: retinoic acid receptor RXR-alpha [K08524]
PPARG (111546909): peroxisome proliferator-activated receptor gamma isoform X1 [K08530]
NR1H2 (111519997): oxysterols receptor LXR-beta isoform X1 [K08535]
NR1H3 (111544892): oxysterols receptor LXR-alpha isoform X1 [K08536]
111522235: carnitine O-palmitoyltransferase 1, liver isoform isoform X1 [K08765; EC 2.3.1.21]
ARNT (111543620): aryl hydrocarbon receptor nuclear translocator [K09097]
PBX1 (111539276): pre-B-cell leukemia transcription factor 1 isoform X1 [K09355]
CEBPB (111521006): CCAAT/enhancer-binding protein beta [K10048]
CH25H (111551335): cholesterol 25-hydroxylase [K10223; EC 1.14.99.38]
SIRT1 (111537942): NAD-dependent protein deacetylase sirtuin-1 isoform X1 [K11411; EC 2.3.1.286]
PTGS2 (111536921): prostaglandin G/H synthase 2 [K11987; EC 1.14.99.1]
ELMO1 (111520360): engulfment and cell motility protein 1 isoform X1 [K12366]
SGK1 (111554889): serine/threonine-protein kinase Sgk1 isoform X1 [K13302; EC 2.7.11.1]
TGFB1 (111554142): transforming growth factor beta-1 proprotein isoform X2 [K13375]
DOCK1 (111550784): dedicator of cytokinesis protein 1 isoform X1 [K13708]
ATP8A2 (111524992): phospholipid-transporting ATPase IB isoform X1 [K14802; EC 7.6.2.1]
ATP8A1 (111550851): phospholipid-transporting ATPase IA isoform X1 [K14802; EC 7.6.2.1]
PLA2G6 (111549021): 85\/88 kDa calcium-independent phospholipase A2 isoform X1 [K16343; EC 3.1.1.4]
THBS1 (111524230): thrombospondin-1 [K16857]
MFGE8 (111522871): lactadherin [K17253]
NFATC2 (111521034): nuclear factor of activated T-cells, cytoplasmic 2 isoform X1 [K17332]
NFATC3 (111541379): nuclear factor of activated T-cells, cytoplasmic 3 isoform X1 [K17333]
NFATC4 (111552902): nuclear factor of activated T-cells, cytoplasmic 4 isoform X1 [K17334]
DNMT3A (111554400): DNA (cytosine-5)-methyltransferase 3A isoform X1 [K17398; EC 2.1.1.37]
STAB2 (111540283): stabilin-2 [K19013]
STAB1 (111528808): stabilin-1 [K19020]
ANO5 (111525860): anoctamin-5 [K19480]
ANO3 (111554685): anoctamin-3 isoform X2 [K19498]
ANO4 (111521933): anoctamin-4 isoform X1 [K19499]
ANO6 (111555265): anoctamin-6 isoform X1 [K19500]
ANO9 (111520559): anoctamin-9 isoform X1 [K19503]
CPT1B (111549110): carnitine O-palmitoyltransferase 1, muscle isoform [K19523; EC 2.3.1.21]
CPT1C (111519958): carnitine O-palmitoyltransferase 1, brain isoform isoform X1 [K19524; EC 2.3.1.21]
AGER (111528961): advanced glycosylation end product-specific receptor isoform X1 [K19722]
TGFBRAP1 (111542158): vacuolar protein sorting-associated protein 3 [K20177]
VPS8 (111523187): vacuolar protein sorting-associated protein 8 [K20178]
VPS11 (111540229): vacuolar protein sorting-associated protein 11 [K20179]
VPS16 (111548082): vacuolar protein sorting-associated protein 16 [K20180]
VPS18 (111531148): vacuolar protein sorting-associated protein 18 [K20181]
VPS33A (111547162): vacuolar protein sorting-associated protein 33A [K20182]
113223421: Vam6/Vps39-like protein vacuolar protein sorting-associated protein 39 [K20183]
VPS41 (111552241): vacuolar protein sorting-associated protein 41 [K20184]
HAVCR1 (111547157): LOW QUALITY PROTEIN: hepatitis A virus cellular receptor 1 [K20413]
HAVCR2 (111547113): hepatitis A virus cellular receptor 2 isoform X1 [K20414]
GULP1 (111542821): PTB domain-containing engulfment adapter protein 1 [K23285]
SLC66A1 (111547750): solute carrier family 66 (lysosomal lysine-arginine transporter), member 1 [K23678]
MEGF10 (111529931): multiple epidermal growth factor-like domains protein 10/11 [K24068]
MEGF11 (111548359): multiple epidermal growth factor-like domains protein 10/11 [K24068]
111533943: scavenger receptor class F member 1 [K24318]
XKR4 (111521088): XK-related protein 4/6/7 [K26811]
XKR7 (111548127): XK-related protein 4/6/7 [K26811]
XKR6 (111551366): XK-related protein 4/6/7 [K26811]
XKR9 (111520933): XK-related protein 9 [K26814]
ATP11B (111523139): probable phospholipid-transporting ATPase IF isoform X1 [K26934; EC 7.6.2.1]
ATP11C (111536242): phospholipid-transporting ATPase IG isoform X1 [K26934; EC 7.6.2.1]
ATP11A (111546334): probable phospholipid-transporting ATPase IH isoform X1 [K26934; EC 7.6.2.1]
111531449: cell cycle control protein 50 [K26935]
111541732: cell cycle control protein 50 [K26935]
CDC50A (111547457): cell cycle control protein 50 [K26935]
CDC50B (111555644): cell cycle control protein 50 [K26935]
TIMD4 (111547147): T-cell immunoglobulin and mucin domain-containing protein 4 [K26936]
